# Protein export - Bradyrhizobium lupini
KEGG pathway blup03060
Organism: Bradyrhizobium lupini (Prokaryotes > Bacteria > Alphaproteobacteria > Bradyrhizobium)
Genes are placed on KEGG's reference pathway by orthology. The organism may not use every step.
Only part of this genome's gene assignments is listed here.
Class: Genetic Information Processing > Folding, sorting and degradation

The protein export is the active transport of proteins from the cytoplasm to the exterior of the cell, or to the periplasmic compartment in Gram-negative bacteria. The sec dependent pathway is the general protein export system that transports newly synthesized proteins into or across the cell membrane. The translocation channel is formed from a conserved trimeric membrane protein complex, called the Sec61/SecY complex. The twin-arginine translocation (Tat) pathway is another protein transport system that transports folded proteins in bacteria, archaea, and chloroplasts. Many Tat systems comprise three functionally different membrane proteins, TatA, TatB, and TatC, but TatA and TatE seem to have overlapping functions, with TatA having by far the more important role.

Genes
- ffs (AB3L03_19915): signal recognition particle 4.5S RNA [K01983]
- secA (AB3L03_19360): preprotein translocase subunit SecA [K03070; EC 7.4.2.8]
- secB (AB3L03_17605): preprotein translocase subunit SecB [K03071]
- secE (AB3L03_33710): preprotein translocase subunit SecE [K03073]
- secF (AB3L03_36740): preprotein translocase subunit SecF [K03074]
- secY (AB3L03_33895): preprotein translocase subunit SecY [K03076]
- lepB (AB3L03_14835): signal peptidase I [K03100; EC 3.4.21.89]
- lepB (AB3L03_31730): signal peptidase I [K03100; EC 3.4.21.89]
- lepB (AB3L03_35345): signal peptidase I [K03100; EC 3.4.21.89]
- lspA (AB3L03_22620): signal peptidase II [K03101; EC 3.4.23.36]
- ffh (AB3L03_18390): signal recognition particle subunit SRP54 [K03106; EC 3.6.5.4]
- ftsY (AB3L03_18430): fused signal recognition particle receptor [K03110]
- tatB (AB3L03_36685): sec-independent protein translocase protein TatB [K03117]
- tatC (AB3L03_36690): sec-independent protein translocase protein TatC [K03118]
- yajC (AB3L03_36730): preprotein translocase subunit YajC [K03210]
- yidC (AB3L03_20025): YidC/Oxa1 family membrane protein insertase [K03217]
